A KEGG organism pathway
Organism: Ceratosolen solmsi marchali (fig wasp) (Eukaryotes > Animals > Insects > Hymenoptera)
Derived from the reference map by orthology, which does not show that the pathway is active here.

Reactions
GM1 => GM2. GM1 + H2O <=> GM2 + D-Galactose (R06010, EC 3.2.1.23). Catalysed by beta-galactosidase: 105359244, 105367247, 105367248.
GM2 => GM3. GM2 + H2O <=> GM3 + N-Acetyl-D-galactosamine (R06004, EC 3.2.1.52). Catalysed by hexosaminidase: 105363142, 105365691, Hexo1 (105368113).

Other genes on the map
105364916: acetyl-coenzyme A transporter 1 [K03372; EC 2.3.1.-]

Compounds on the reference map, across all species
Lactosylceramide; GM3; GM2; GM1; GD1a; GT1a; GD3; GD2; GD1b; GT1b; GQ1b; GT3; GT2; GT1c; GQ1c; GP1c; GA2; Asialo-GM1; GM1b; GD1c; GD1a; GT1aalpha; GQ1balpha; GM2alpha; GM1alpha; GD1beta; Fucosyl-GM1; N-Acetylgalactosaminyl GM1b; N-Acetylgalactosaminyl GD1a; 9-O-Acetylated GD3; 9-O-Acetylated GT3

Name of this pathway: Glycosphingolipid biosynthesis - ganglio series - Ceratosolen solmsi marchali (fig wasp)
KEGG pathway csol00604
Class: Metabolism > Glycan biosynthesis and metabolism

Related pathways
Sphingolipid metabolism
